Cyanoamino acid metabolism - Nannochloropsis gaditana
KEGG pathway ngd00460
Organism: Nannochloropsis gaditana (Eukaryotes > Protists > Stramenopiles > Eustigmatophytes)
Derived from the reference map by orthology, which does not show that the pathway is active here.
Class: Metabolism > Metabolism of other amino acids

Reactions
  3-Cyano-L-alanine => gamma-Glutamyl-beta-cyanoalanine. 3-Cyano-L-alanine + L-Glutamate <=> gamma-Glutamyl-beta-cyanoalanine + H2O (R03970, EC 2.3.2.2). Catalysed by gamma-glutamyltranspeptidase / glutathione hydrolase: NGA_2065900.
  3-Aminopropiononitrile => gamma-Glutamyl-beta-aminopropiononitrile. 3-Aminopropiononitrile + L-Glutamate <=> gamma-Glutamyl-beta-aminopropiononitrile + H2O (R03971, EC 2.3.2.2). Catalysed by gamma-glutamyltranspeptidase / glutathione hydrolase: NGA_2065900.
  Dhurrin => (S)-4-Hydroxymandelonitrile. Dhurrin + H2O <=> (S)-4-Hydroxymandelonitrile + beta-D-Glucose (R10035, EC 3.2.1.21). Catalysed by beta-glucosidase: NGA_0368700.
  Glycine <=> L-Serine. 5,10-Methylenetetrahydrofolate + Glycine + H2O <=> Tetrahydrofolate + L-Serine (R00945, EC 2.1.2.1). Catalysed by glycine hydroxymethyltransferase: GLYA (NGA_0688100).
  Prunasin => Mandelonitrile. Prunasin + H2O <=> Mandelonitrile + D-Glucose (R02558, EC 3.2.1.21). Catalysed by beta-glucosidase: NGA_0368700.
  Amygdalin => Prunasin. Prunasin + D-Glucose <=> Amygdalin + H2O (R02985, EC 3.2.1.21). Catalysed by beta-glucosidase: NGA_0368700.
  Lotaustralin => (2R)-2-Hydroxy-2-methylbutanenitrile. Lotaustralin + H2O <=> (2R)-2-Hydroxy-2-methylbutanenitrile + beta-D-Glucose (R10039, EC 3.2.1.21). Catalysed by beta-glucosidase: NGA_0368700.
  Linamarin => Acetone cyanohydrin. Linamarin + H2O <=> Acetone cyanohydrin + beta-D-Glucose (R10040, EC 3.2.1.21). Catalysed by beta-glucosidase: NGA_0368700.
